Nicotinate and nicotinamide metabolism - Capilliphycus salinus
KEGG pathway csau00760
Organism: Capilliphycus salinus (Prokaryotes > Bacteria > Cyanobacteriota > Capilliphycus)
Projected from a reference pathway through KEGG orthologs, so not all of it need apply to this organism.
Only part of this genome's gene assignments is listed here.
Class: Metabolism > Metabolism of cofactors and vitamins

[NAD biosynthesis, aspartate => quinolinate => NAD (module M00115, partly present)]
Step 1: L-Aspartate => Iminoaspartate. L-Aspartate + Oxygen <=> Iminoaspartate + Hydrogen peroxide (R00481, EC 1.4.3.16). Catalysed by L-aspartate oxidase: nadB (ACL6C3_16380).
Step 2: Iminoaspartate => Quinolinate. Quinolinate + 2 H2O + Orthophosphate <=> Iminoaspartate + Glycerone phosphate (R04292, EC 2.5.1.72). Catalysed by quinolinate synthase: nadA (ACL6C3_19705).
Step 3: Quinolinate => Nicotinate D-ribonucleotide. Nicotinate D-ribonucleotide + Diphosphate + CO2 <=> Quinolinate + 5-Phospho-alpha-D-ribose 1-diphosphate (R03348, EC 2.4.2.19). Catalysed by nicotinate-nucleotide pyrophosphorylase (carboxylating): nadC (ACL6C3_23450).
Step 4: Nicotinate D-ribonucleotide <=> Deamino-NAD+. Reaction R03005.
Step 5: Deamino-NAD+ => NAD+. Reaction R00189 or R00257.

[Further reactions]
Nicotinate D-ribonucleotide => Nicotinate D-ribonucleoside. Nicotinate D-ribonucleotide + H2O <=> Nicotinate D-ribonucleoside + Orthophosphate (R03346, EC 3.1.3.5). Catalysed by 5'/3'-nucleotidase: surE (ACL6C3_12310), surE (ACL6C3_29275).
Nicotinamide D-ribonucleotide => Nicotinamide-beta-riboside. Nicotinamide D-ribonucleotide + H2O <=> Nicotinamide-beta-riboside + Orthophosphate (R02323, EC 3.1.3.5). Catalysed by 5'/3'-nucleotidase: surE.
